Coenzyme A biosynthesis in Paenisporosarcina antarctica

Class: Cofactor biosynthesis. Proteins placed by automatic annotation (unreviewed entries).

Sub-pathway: CoA from (R)-pantothenate
Step 1 of 5: pantothenate kinase (EC 2.7.1.33). Genes: coaX (E2636_18430, A0A4P7A1S4)
  (R)-pantothenate + ATP = (R)-4'-phosphopantothenate + ADP + H(+) [RHEA:16373]
Step 3 of 5: phosphopantothenoylcysteine decarboxylase (EC 4.1.1.36); phosphopantothenate--cysteine ligase (CTP) (EC 6.3.2.5). Genes: coaBC (E2636_10330, A0A4P6ZXZ7)
  N-[(R)-4-phosphopantothenoyl]-L-cysteine + H(+) = (R)-4'-phosphopantetheine + CO2 [RHEA:16793]
  (R)-4'-phosphopantothenate + L-cysteine + CTP = N-[(R)-4-phosphopantothenoyl]-L-cysteine + CMP + diphosphate + H(+) [RHEA:19397]
Step 4 of 5: pantetheine-phosphate adenylyltransferase (EC 2.7.7.3). Genes: coaD (E2636_10610, A0A4P6ZZ37)
  (R)-4'-phosphopantetheine + ATP + H(+) = 3'-dephospho-CoA + diphosphate [RHEA:19801]
Step 5 of 5: dephospho-CoA kinase (EC 2.7.1.24). Genes: coaE (E2636_05940, A0A4V1AMW4)
  3'-dephospho-CoA + ATP = ADP + CoA + H(+) [RHEA:18245]
